Citric Acid Cycle in Wigglesworthia glossinidia endosymbiont of Glossina brevipalpis
Subsystem of EMBL GEMs Wigglesworthia glossinidia endosymbiont of Glossina brevipalpis, a genome-scale metabolic model of Wigglesworthia glossinidia endosymbiont of Glossina brevipalpis. It holds 6 reactions and 7 genes.
The model file names no subsystems; reactions are grouped by the subsystem or pathway that their identifiers have in BiGG, VMH, KEGG or MetaCyc, so a group may be only a fragment of its pathway.

reaction | equation | compartment | EC | gene rule | PMID
2-Oxogluterate dehydrogenase | 2-Oxoglutarate + CoA + NAD+ -> CO2 + NADH + Succinyl-CoA | cytosol | 2.3.1.61 | WP_011070125.1 and WP_011070222.1 and WP_011070223.1 | -
Succinyl-CoA synthetase (ADP-forming) | ATP + CoA + Succinate <-> ADP + Phosphate + Succinyl-CoA | cytosol | 6.2.1.5 | WP_011070221.1 and WP_041943700.1 | -
Fumarate reductase | 2-Demethylmenaquinol 8 + Fumarate -> 2-Demethylmenaquinone 8 + Succinate | cytosol | 1.3.99.1 | - | -
Fumarase | Fumarate + H2O <-> L-Malate | cytosol | 4.2.1.2 | WP_011070145.1 | -
Malate dehydrogenase (ubiquinone 8 as acceptor) | L-Malate + Ubiquinone-8 -> Oxaloacetate + Ubiquinol-8 | cytosol | - | WP_011070408.1 | -
Malate dehydrogenase (menaquinone 8 as acceptor) | L-Malate + Menaquinone 8 -> Menaquinol 8 + Oxaloacetate | cytosol | - | WP_011070408.1 | -

Genes: WP_011070125.1, WP_011070222.1, WP_011070223.1, WP_011070145.1, WP_011070408.1, WP_011070221.1, WP_041943700.1